Organism: Dioscorea dumetorum
Source: MapMan bin assignment (PLAZA 5.0)

Genes assigned to this bin (2):
- DDU801G0177
- DDU791G0018

MapMan bin: Chromatin organisation > post-translational histone modification > histone acetylation > NuA4 histone acetyltransferase complex > TINTIN module > component EAF7
Identifier: 12.3.1.1.3.1
Parent bin: Chromatin organisation > post-translational histone modification > histone acetylation > NuA4 histone acetyltransferase complex > TINTIN module
